A KEGG organism pathway
Organism: Leishmania mexicana (Eukaryotes > Protists > Euglenozoa > Kinetoplasts)
Derived from the reference map by orthology, which does not show that the pathway is active here.
Only part of this genome's gene assignments is listed here.

Genes:
  LMXM_09_0770: oligopeptidase b [K01354; EC 3.4.21.83]
  LMXM_26_1570: metallo-peptidase, Clan MA(E), Family M3 [K01392; EC 3.4.24.15]
  LMXM_10_0390: GP63, leishmanolysin [K01404; EC 3.4.24.36]
  LMXM_10_0405: GP63, leishmanolysin [K01404; EC 3.4.24.36]
  LMXM_10_0460: GP63, leishmanolysin [K01404; EC 3.4.24.36]
  LMXM_10_0465: GP63, leishmanolysin [K01404; EC 3.4.24.36]
  LMXM_10_0470: GP63, leishmanolysin [K01404; EC 3.4.24.36]
  LMXM_28_0570: putative leishmanolysin [K01404; EC 3.4.24.36]
  LMXM_30_2000: GP63-like protein, leishmanolysin-like protein [K01404; EC 3.4.24.36]
  LmxM_08_1040_1: cysteine peptidase B [K13537; EC 3.4.22.-]
  LMXM_36_1910: T-lymphocyte triggering factor [K14474]

This pathway is African trypanosomiasis - Leishmania mexicana.
KEGG pathway lmi05143
Class: Human Diseases > Infectious disease: parasitic
